# Fatty acid biosynthesis - Alteromonas pelagimontana
KEGG pathway apel00061
Organism: Alteromonas pelagimontana (Prokaryotes > Bacteria > other Gammaproteobacteria > Alteromonas)
Derived from the reference map by orthology, which does not show that the pathway is active here.
Class: Metabolism > Lipid metabolism

Fatty acid biosynthesis, elongation (module M00083, complete in this genome)
(1) Acetyl-[acyl-carrier protein] + Malonyl-[acyl-carrier protein] => Acetoacetyl-[acp]. Acetyl-[acyl-carrier protein] + Malonyl-[acyl-carrier protein] <=> Acetoacetyl-[acp] + CO2 + Acyl-carrier protein (R04355, EC 2.3.1.179, 2.3.1.41). Catalysed by 3-oxoacyl-[acyl-carrier-protein] synthase I: CA267_009235, fabB (CA267_016450); 3-oxoacyl-[acyl-carrier-protein] synthase II: fabF (CA267_000865).
(2) Acetoacetyl-[acp] <=> (3R)-3-Hydroxybutanoyl-[acyl-carrier protein]. (3R)-3-Hydroxybutanoyl-[acyl-carrier protein] + NADP+ <=> Acetoacetyl-[acp] + NADPH + H+ (R04533, EC 1.1.1.100). Catalysed by 3-oxoacyl-[acyl-carrier protein] reductase: fabG (CA267_000875), fabG (CA267_009160), CA267_014225.
(3) (3R)-3-Hydroxybutanoyl-[acyl-carrier protein] <=> But-2-enoyl-[acyl-carrier protein]. (3R)-3-Hydroxybutanoyl-[acyl-carrier protein] <=> But-2-enoyl-[acyl-carrier protein] + H2O (R04428, EC 4.2.1.59). Catalysed by 3-hydroxyacyl-[acyl-carrier protein] dehydratase / trans-2-decenoyl-[acyl-carrier protein] isomerase: fabA (CA267_018610); 3-hydroxyacyl-[acyl-carrier-protein] dehydratase: fabZ (CA267_013945).
(4) But-2-enoyl-[acyl-carrier protein] <=> Butyryl-[acp]. Butyryl-[acp] + NAD+ <=> But-2-enoyl-[acyl-carrier protein] + NADH + H+ (R04429, EC 1.3.1.9). Catalysed by enoyl-[acyl-carrier protein] reductase / trans-2-enoyl-CoA reductase (NAD+): CA267_012735.
(5) Butyryl-[acp] + Malonyl-[acyl-carrier protein] => 3-Oxohexanoyl-[acp]. Butyryl-[acp] + Malonyl-[acyl-carrier protein] <=> 3-Oxohexanoyl-[acp] + CO2 + Acyl-carrier protein (R04952, EC 2.3.1.179, 2.3.1.41). Catalysed by 3-oxoacyl-[acyl-carrier-protein] synthase I: CA267_009235, fabB; 3-oxoacyl-[acyl-carrier-protein] synthase II: fabF.
(6) 3-Oxohexanoyl-[acp] <=> (3R)-3-Hydroxyhexanoyl-[acyl-carrier protein]. (3R)-3-Hydroxyhexanoyl-[acyl-carrier protein] + NADP+ <=> 3-Oxohexanoyl-[acp] + NADPH + H+ (R04953, EC 1.1.1.100). Catalysed by 3-oxoacyl-[acyl-carrier protein] reductase: fabG, CA267_014225.
(7) (3R)-3-Hydroxyhexanoyl-[acyl-carrier protein] <=> trans-Hex-2-enoyl-[acp]. (3R)-3-Hydroxyhexanoyl-[acyl-carrier protein] <=> trans-Hex-2-enoyl-[acp] + H2O (R04954, EC 4.2.1.59). Catalysed by 3-hydroxyacyl-[acyl-carrier protein] dehydratase / trans-2-decenoyl-[acyl-carrier protein] isomerase: fabA; 3-hydroxyacyl-[acyl-carrier-protein] dehydratase: fabZ.
(8) trans-Hex-2-enoyl-[acp] <=> Hexanoyl-[acp]. Hexanoyl-[acp] + NAD+ <=> trans-Hex-2-enoyl-[acp] + NADH + H+ (R04955, EC 1.3.1.9). Catalysed by enoyl-[acyl-carrier protein] reductase / trans-2-enoyl-CoA reductase (NAD+): CA267_012735.
(9) Hexanoyl-[acp] + Malonyl-[acyl-carrier protein] => 3-Oxooctanoyl-[acp]. Hexanoyl-[acp] + Malonyl-[acyl-carrier protein] <=> 3-Oxooctanoyl-[acp] + CO2 + Acyl-carrier protein (R04957, EC 2.3.1.179, 2.3.1.41). Catalysed by 3-oxoacyl-[acyl-carrier-protein] synthase I: CA267_009235, fabB; 3-oxoacyl-[acyl-carrier-protein] synthase II: fabF.
(10) 3-Oxooctanoyl-[acp] <=> (3R)-3-Hydroxyoctanoyl-[acyl-carrier protein]. (3R)-3-Hydroxyoctanoyl-[acyl-carrier protein] + NADP+ <=> 3-Oxooctanoyl-[acp] + NADPH + H+ (R04536, EC 1.1.1.100). Catalysed by 3-oxoacyl-[acyl-carrier protein] reductase: fabG, CA267_014225.
(11) (3R)-3-Hydroxyoctanoyl-[acyl-carrier protein] <=> trans-Oct-2-enoyl-[acp]. (3R)-3-Hydroxyoctanoyl-[acyl-carrier protein] <=> trans-Oct-2-enoyl-[acp] + H2O (R04537, EC 4.2.1.59). Catalysed by 3-hydroxyacyl-[acyl-carrier protein] dehydratase / trans-2-decenoyl-[acyl-carrier protein] isomerase: fabA; 3-hydroxyacyl-[acyl-carrier-protein] dehydratase: fabZ.
(12) trans-Oct-2-enoyl-[acp] <=> Octanoyl-[acp]. Octanoyl-[acp] + NAD+ <=> trans-Oct-2-enoyl-[acp] + NADH + H+ (R04958, EC 1.3.1.9). Catalysed by enoyl-[acyl-carrier protein] reductase / trans-2-enoyl-CoA reductase (NAD+): CA267_012735.
(13) Octanoyl-[acp] + Malonyl-[acyl-carrier protein] => 3-Oxodecanoyl-[acp]. Octanoyl-[acp] + Malonyl-[acyl-carrier protein] <=> 3-Oxodecanoyl-[acp] + CO2 + Acyl-carrier protein (R04960, EC 2.3.1.179, 2.3.1.41). Catalysed by 3-oxoacyl-[acyl-carrier-protein] synthase I: CA267_009235, fabB; 3-oxoacyl-[acyl-carrier-protein] synthase II: fabF.
(14) 3-Oxodecanoyl-[acp] <=> (3R)-3-Hydroxydecanoyl-[acyl-carrier protein]. (3R)-3-Hydroxydecanoyl-[acyl-carrier protein] + NADP+ <=> 3-Oxodecanoyl-[acp] + NADPH (R04534, EC 1.1.1.100). Catalysed by 3-oxoacyl-[acyl-carrier protein] reductase: fabG, CA267_014225.
(15) (3R)-3-Hydroxydecanoyl-[acyl-carrier protein] <=> trans-Dec-2-enoyl-[acp]. (3R)-3-Hydroxydecanoyl-[acyl-carrier protein] <=> trans-Dec-2-enoyl-[acp] + H2O (R04535, EC 4.2.1.59). Catalysed by 3-hydroxyacyl-[acyl-carrier protein] dehydratase / trans-2-decenoyl-[acyl-carrier protein] isomerase: fabA; 3-hydroxyacyl-[acyl-carrier-protein] dehydratase: fabZ.
(16) trans-Dec-2-enoyl-[acp] <=> Decanoyl-[acp]. Decanoyl-[acp] + NAD+ <=> trans-Dec-2-enoyl-[acp] + NADH + H+ (R04961, EC 1.3.1.9). Catalysed by enoyl-[acyl-carrier protein] reductase / trans-2-enoyl-CoA reductase (NAD+): CA267_012735.
(17) Decanoyl-[acp] + Malonyl-[acyl-carrier protein] => 3-Oxododecanoyl-[acp]. Decanoyl-[acp] + Malonyl-[acyl-carrier protein] <=> 3-Oxododecanoyl-[acp] + CO2 + Acyl-carrier protein (R04963, EC 2.3.1.179, 2.3.1.41). Catalysed by 3-oxoacyl-[acyl-carrier-protein] synthase I: CA267_009235, fabB; 3-oxoacyl-[acyl-carrier-protein] synthase II: fabF.
(18) 3-Oxododecanoyl-[acp] <=> (3R)-3-Hydroxydodecanoyl-[acyl-carrier protein]. (3R)-3-Hydroxydodecanoyl-[acyl-carrier protein] + NADP+ <=> 3-Oxododecanoyl-[acp] + NADPH + H+ (R04964, EC 1.1.1.100). Catalysed by 3-oxoacyl-[acyl-carrier protein] reductase: fabG, CA267_014225.
(19) (3R)-3-Hydroxydodecanoyl-[acyl-carrier protein] <=> trans-Dodec-2-enoyl-[acp]. (3R)-3-Hydroxydodecanoyl-[acyl-carrier protein] <=> trans-Dodec-2-enoyl-[acp] + H2O (R04965, EC 4.2.1.59). Catalysed by 3-hydroxyacyl-[acyl-carrier protein] dehydratase / trans-2-decenoyl-[acyl-carrier protein] isomerase: fabA; 3-hydroxyacyl-[acyl-carrier-protein] dehydratase: fabZ.
(20) trans-Dodec-2-enoyl-[acp] <=> Dodecanoyl-[acyl-carrier protein]. Dodecanoyl-[acyl-carrier protein] + NAD+ <=> trans-Dodec-2-enoyl-[acp] + NADH + H+ (R04724, EC 1.3.1.9). Catalysed by enoyl-[acyl-carrier protein] reductase / trans-2-enoyl-CoA reductase (NAD+): CA267_012735.
(21) Dodecanoyl-[acyl-carrier protein] + Malonyl-[acyl-carrier protein] => 3-Oxotetradecanoyl-[acp]. Dodecanoyl-[acyl-carrier protein] + Malonyl-[acyl-carrier protein] <=> 3-Oxotetradecanoyl-[acp] + CO2 + Acyl-carrier protein (R04726, EC 2.3.1.179, 2.3.1.41). Catalysed by 3-oxoacyl-[acyl-carrier-protein] synthase I: CA267_009235, fabB; 3-oxoacyl-[acyl-carrier-protein] synthase II: fabF.
(22) 3-Oxotetradecanoyl-[acp] <=> (3R)-3-Hydroxytetradecanoyl-[acyl-carrier protein]. (3R)-3-Hydroxytetradecanoyl-[acyl-carrier protein] + NADP+ <=> 3-Oxotetradecanoyl-[acp] + NADPH + H+ (R04566, EC 1.1.1.100). Catalysed by 3-oxoacyl-[acyl-carrier protein] reductase: fabG, CA267_014225.
(23) (3R)-3-Hydroxytetradecanoyl-[acyl-carrier protein] <=> trans-Tetradec-2-enoyl-[acp]. (3R)-3-Hydroxytetradecanoyl-[acyl-carrier protein] <=> trans-Tetradec-2-enoyl-[acp] + H2O (R04568, EC 4.2.1.59). Catalysed by 3-hydroxyacyl-[acyl-carrier protein] dehydratase / trans-2-decenoyl-[acyl-carrier protein] isomerase: fabA; 3-hydroxyacyl-[acyl-carrier-protein] dehydratase: fabZ.
(24) trans-Tetradec-2-enoyl-[acp] <=> Tetradecanoyl-[acp]. Tetradecanoyl-[acp] + NAD+ <=> trans-Tetradec-2-enoyl-[acp] + NADH + H+ (R04966, EC 1.3.1.9). Catalysed by enoyl-[acyl-carrier protein] reductase / trans-2-enoyl-CoA reductase (NAD+): CA267_012735.
(25) Tetradecanoyl-[acp] + Malonyl-[acyl-carrier protein] => 3-Oxohexadecanoyl-[acp]. Tetradecanoyl-[acp] + Malonyl-[acyl-carrier protein] <=> 3-Oxohexadecanoyl-[acp] + CO2 + Acyl-carrier protein (R04968, EC 2.3.1.179, 2.3.1.41). Catalysed by 3-oxoacyl-[acyl-carrier-protein] synthase I: CA267_009235, fabB; 3-oxoacyl-[acyl-carrier-protein] synthase II: fabF.
(26) 3-Oxohexadecanoyl-[acp] <=> (3R)-3-Hydroxypalmitoyl-[acyl-carrier protein]. (3R)-3-Hydroxypalmitoyl-[acyl-carrier protein] + NADP+ <=> 3-Oxohexadecanoyl-[acp] + NADPH + H+ (R04543, EC 1.1.1.100). Catalysed by 3-oxoacyl-[acyl-carrier protein] reductase: fabG, CA267_014225.
(27) (3R)-3-Hydroxypalmitoyl-[acyl-carrier protein] <=> trans-Hexadec-2-enoyl-[acp]. (3R)-3-Hydroxypalmitoyl-[acyl-carrier protein] <=> trans-Hexadec-2-enoyl-[acp] + H2O (R04544, EC 4.2.1.59). Catalysed by 3-hydroxyacyl-[acyl-carrier protein] dehydratase / trans-2-decenoyl-[acyl-carrier protein] isomerase: fabA; 3-hydroxyacyl-[acyl-carrier-protein] dehydratase: fabZ.
(28) trans-Hexadec-2-enoyl-[acp] <=> Hexadecanoyl-[acp]. Hexadecanoyl-[acp] + NAD+ <=> trans-Hexadec-2-enoyl-[acp] + NADH + H+ (R04969, EC 1.3.1.9). Catalysed by enoyl-[acyl-carrier protein] reductase / trans-2-enoyl-CoA reductase (NAD+): CA267_012735.

Fatty acid biosynthesis, initiation (module M00082, complete in this genome)
(1) Acetyl-CoA <=> Malonyl-CoA. ATP + Acetyl-CoA + HCO3- <=> ADP + Orthophosphate + Malonyl-CoA (R00742, EC 6.4.1.2). Catalysed by acetyl-CoA carboxylase, biotin carboxylase subunit: accC (CA267_008300); acetyl-CoA carboxylase carboxyl transferase subunit alpha: accA (CA267_013970); acetyl-CoA carboxylase carboxyl transferase subunit beta: CA267_016475; acetyl-CoA carboxylase biotin carboxyl carrier protein: CA267_008295.
(2) Malonyl-CoA => Malonyl-[acyl-carrier protein]. Malonyl-CoA + Acyl-carrier protein <=> CoA + Malonyl-[acyl-carrier protein] (R01626, EC 2.3.1.39). Catalysed by [acyl-carrier-protein] S-malonyltransferase: fabD (CA267_000880).
(3) From the substrate of step 1: Acetyl-CoA => Acetyl-[acyl-carrier protein]. Reaction R01624. No gene is listed for this step.
(4) Acetyl-[acyl-carrier protein] + Malonyl-[acyl-carrier protein] => Acetoacetyl-[acp]. Reaction R04355 (CA267_009235, fabB, fabF), as in step 1 of module M00083.
* Alternative to steps 3-4: Acetyl-CoA + Malonyl-[acyl-carrier protein] => Acetoacetyl-[acp]. Acetyl-CoA + Malonyl-[acyl-carrier protein] <=> Acetoacetyl-[acp] + CoA + CO2 (R10707, EC 2.3.1.180). Catalysed by 3-oxoacyl-[acyl-carrier-protein] synthase III: CA267_000885.

Further reactions
* Hexadecanoic acid => Palmitoyl-CoA. ATP + Hexadecanoic acid + CoA <=> AMP + Palmitoyl-CoA + Diphosphate (R01280, EC 6.2.1.3). Catalysed by long-chain-fatty-acid---CoA ligase: fadD (CA267_016305), CA267_017040.
* Acyl-[acyl-carrier protein] + Malonyl-[acyl-carrier protein] => 3-Oxoacyl-[acyl-carrier protein]. Acyl-[acyl-carrier protein] + Malonyl-[acyl-carrier protein] <=> 3-Oxoacyl-[acyl-carrier protein] + CO2 + Acyl-carrier protein (R02768, EC 2.3.1.179, 2.3.1.41). Catalysed by 3-oxoacyl-[acyl-carrier-protein] synthase I: CA267_009235, fabB; 3-oxoacyl-[acyl-carrier-protein] synthase II: fabF.
* 3-Oxoacyl-[acyl-carrier protein] <=> (3R)-3-Hydroxyacyl-[acyl-carrier protein]. (3R)-3-Hydroxyacyl-[acyl-carrier protein] + NADP+ <=> 3-Oxoacyl-[acyl-carrier protein] + NADPH + H+ (R02767, EC 1.1.1.100). Catalysed by 3-oxoacyl-[acyl-carrier protein] reductase: fabG, CA267_014225.
* (3R)-3-Hydroxyacyl-[acyl-carrier protein] <=> trans-2,3-Dehydroacyl-[acyl-carrier protein]. (3R)-3-Hydroxyacyl-[acyl-carrier protein] <=> trans-2,3-Dehydroacyl-[acyl-carrier protein] + H2O (R10208, EC 4.2.1.59). Catalysed by 3-hydroxyacyl-[acyl-carrier protein] dehydratase / trans-2-decenoyl-[acyl-carrier protein] isomerase: fabA; 3-hydroxyacyl-[acyl-carrier-protein] dehydratase: fabZ.
* trans-2,3-Dehydroacyl-[acyl-carrier protein] <=> Acyl-[acyl-carrier protein]. Acyl-[acyl-carrier protein] + NAD+ <=> trans-2,3-Dehydroacyl-[acyl-carrier protein] + NADH + H+ (R01403, EC 1.3.1.9). Catalysed by enoyl-[acyl-carrier protein] reductase / trans-2-enoyl-CoA reductase (NAD+): CA267_012735.
* Hexadecanoyl-[acp] + Malonyl-[acyl-carrier protein] => 3-Oxostearoyl-[acp]. Hexadecanoyl-[acp] + Malonyl-[acyl-carrier protein] <=> 3-Oxostearoyl-[acp] + Acyl-carrier protein + CO2 (R07762, EC 2.3.1.179, 2.3.1.41). Catalysed by 3-oxoacyl-[acyl-carrier-protein] synthase I: CA267_009235, fabB; 3-oxoacyl-[acyl-carrier-protein] synthase II: fabF.
* 3-Oxostearoyl-[acp] <=> (3R)-3-Hydroxyoctadecanoyl-[acyl-carrier protein]. 3-Oxostearoyl-[acp] + NADPH + H+ <=> (3R)-3-Hydroxyoctadecanoyl-[acyl-carrier protein] + NADP+ (R07763, EC 1.1.1.100). Catalysed by 3-oxoacyl-[acyl-carrier protein] reductase: fabG, CA267_014225.
* (3R)-3-Hydroxyoctadecanoyl-[acyl-carrier protein] <=> (2E)-Octadecenoyl-[acp]. (3R)-3-Hydroxyoctadecanoyl-[acyl-carrier protein] <=> (2E)-Octadecenoyl-[acp] + H2O (R07764, EC 2.3.1.-, 4.2.1.-). Catalysed by 3-hydroxyacyl-[acyl-carrier-protein] dehydratase: fabZ.
* trans-Dec-2-enoyl-[acp] <=> cis-Dec-3-enoyl-[acp] (R07639, EC 5.3.3.14). Catalysed by 3-hydroxyacyl-[acyl-carrier protein] dehydratase / trans-2-decenoyl-[acyl-carrier protein] isomerase: fabA.
* Long-chain fatty acid => Long-chain acyl-CoA. ATP + Long-chain fatty acid + CoA <=> AMP + Diphosphate + Long-chain acyl-CoA (R00390, EC 6.2.1.3). Catalysed by long-chain-fatty-acid---CoA ligase: fadD, CA267_017040.

Other genes on the map
* acpP (CA267_000870): acyl carrier protein [K02078]
* CA267_009180: acyl carrier protein [K02078]
* CA267_009240: acyl carrier protein [K02078]

Compounds on the reference map, across all species
Acetyl-CoA; Malonyl-CoA; Palmitoyl-CoA; Acyl-[acyl-carrier protein]; Acyl-carrier protein; Hexadecanoic acid; Malonate; Long-chain fatty acid; 3-Oxoacyl-[acyl-carrier protein]; trans-2,3-Dehydroacyl-[acyl-carrier protein]; (9Z)-Octadecenoic acid; Oleoyl-[acyl-carrier protein]; Malonyl-[acyl-carrier protein]; (3R)-3-Hydroxyacyl-[acyl-carrier protein]; Octadecanoic acid; Decanoic acid; Dodecanoic acid; Long-chain acyl-CoA; Acetyl-[acyl-carrier protein]; Octadecanoyl-[acyl-carrier protein]; cis-Dec-3-enoyl-[acp]; But-2-enoyl-[acyl-carrier protein]; (3R)-3-Hydroxybutanoyl-[acyl-carrier protein]; (3R)-3-Hydroxydecanoyl-[acyl-carrier protein]; (3R)-3-Hydroxyoctanoyl-[acyl-carrier protein]; (3R)-3-Hydroxypalmitoyl-[acyl-carrier protein]; (3R)-3-Hydroxytetradecanoyl-[acyl-carrier protein]; Dodecanoyl-[acyl-carrier protein]; Acetoacetyl-[acp]; Butyryl-[acp]; 3-Oxohexanoyl-[acp]; (3R)-3-Hydroxyhexanoyl-[acyl-carrier protein]; trans-Hex-2-enoyl-[acp]; Hexanoyl-[acp]; 3-Oxooctanoyl-[acp]; trans-Oct-2-enoyl-[acp]; Octanoyl-[acp]; 3-Oxodecanoyl-[acp]; trans-Dec-2-enoyl-[acp]; Decanoyl-[acp]; 3-Oxododecanoyl-[acp]; (3R)-3-Hydroxydodecanoyl-[acyl-carrier protein]; trans-Dodec-2-enoyl-[acp]; 3-Oxotetradecanoyl-[acp]; trans-Tetradec-2-enoyl-[acp]; Tetradecanoyl-[acp]; 3-Oxohexadecanoyl-[acp]; trans-Hexadec-2-enoyl-[acp]; Hexadecanoyl-[acp]; Octanoic acid; Tetradecanoic acid; (9Z)-Hexadecenoic acid; 3-Oxostearoyl-[acp]; (3R)-3-Hydroxyoctadecanoyl-[acyl-carrier protein]; (2E)-Octadecenoyl-[acp]; Hexadecenoyl-[acyl-carrier protein]; Long-chain acyl-[acyl-carrier protein]; n-7 Unsaturated acyl-[acyl-carrier protein]

Modules complete in this genome
* beta-Oxidation, acyl-CoA synthesis (M00086)
* Fatty acid biosynthesis, initiation (M00082)
* Fatty acid biosynthesis, elongation (M00083)

Related pathways
* Citrate cycle (TCA cycle); Fatty acid degradation; Mycolic acid biosynthesis; beta-Alanine metabolism; Glycerolipid metabolism; Glycerophospholipid metabolism; Pyruvate metabolism; Lipoic acid metabolism
